# Bace1
Organism: Rattus norvegicus (translated from human by orthology)
Modification: cleavage
Protein name: Beta-secretase 1

Substrates and sites (the sources may list a subunit or partner of the modifying enzyme):
1. App: Asp616 [SIGNOR; PMID 10931940]